A KEGG organism pathway
Organism: Rasiella rasia (Prokaryotes > Bacteria > Bacteroidota > Rasiella)
Derived from the reference map by orthology, which does not show that the pathway is active here.
Only part of this genome's gene assignments is listed here.

[Reaction sequence 1 (genes listed for only part of it)]
1. Propanoyl-CoA => (S)-Methylmalonyl-CoA. Reaction R01859.
2. (S)-Methylmalonyl-CoA <=> (R)-Methylmalonyl-CoA. (R)-Methylmalonyl-CoA <=> (S)-Methylmalonyl-CoA (R02765, EC 5.1.99.1). Catalysed by methylmalonyl-CoA/ethylmalonyl-CoA epimerase: mce (G5B37_09880).
3. (R)-Methylmalonyl-CoA <=> Succinyl-CoA (R00833, EC 5.4.99.2). Catalysed by methylmalonyl-CoA mutase: scpA (G5B37_00365).

[Further reactions]
* Enzyme N6-(dihydrolipoyl)lysine => Enzyme N6-(lipoyl)lysine. Enzyme N6-(dihydrolipoyl)lysine + NAD+ <=> Enzyme N6-(lipoyl)lysine + NADH + H+ (R07618, EC 1.8.1.4). Catalysed by dihydrolipoyl dehydrogenase: lpdA (G5B37_02890), lpdA (G5B37_04545).
* (S)-3-Hydroxy-3-methylglutaryl-CoA => Acetoacetate. (S)-3-Hydroxy-3-methylglutaryl-CoA <=> Acetyl-CoA + Acetoacetate (R01360, EC 4.1.3.4). Catalysed by hydroxymethylglutaryl-CoA lyase: G5B37_04885.
* L-Leucine <=> 4-Methyl-2-oxopentanoate. L-Leucine + H2O + NAD+ <=> 4-Methyl-2-oxopentanoate + Ammonia + NADH + H+ (R01088, EC 1.4.1.9). Catalysed by leucine dehydrogenase: G5B37_04920.
* 2-Methylacetoacetyl-CoA => Propanoyl-CoA + Acetyl-CoA. Propanoyl-CoA + Acetyl-CoA <=> CoA + 2-Methylacetoacetyl-CoA (R00927, EC 2.3.1.16). Catalysed by acetyl-CoA acyltransferase: G5B37_14590.
* Acetyl-CoA <=> Acetoacetyl-CoA. 2 Acetyl-CoA <=> CoA + Acetoacetyl-CoA (R00238, EC 2.3.1.16, 2.3.1.9). Catalysed by acetyl-CoA C-acetyltransferase: G5B37_02580; acetyl-CoA acyltransferase: G5B37_14590.
* (S)-Methylmalonate semialdehyde => Methylmalonate. (S)-Methylmalonate semialdehyde + NAD+ + H2O <=> Methylmalonate + NADH + H+ (R03869, EC 1.2.1.3). Catalysed by aldehyde dehydrogenase (NAD+): G5B37_14860.
* L-Valine <=> 3-Methyl-2-oxobutanoic acid. L-Valine + H2O + NAD+ <=> 3-Methyl-2-oxobutanoic acid + Ammonia + NADH + H+ (R01434, EC 1.4.1.9). Catalysed by leucine dehydrogenase: G5B37_04920.

Name of this pathway: Valine, leucine and isoleucine degradation - Rasiella rasia
KEGG pathway mgel00280
Class: Metabolism > Amino acid metabolism
